L-alanine degradation via transaminase pathway in Acinonyx jubatus

Class: Amino-acid degradation. Proteins placed by automatic annotation (unreviewed entries).

Sub-pathway: pyruvate from L-alanine
Step 1 of 1: alanine transaminase (EC 2.6.1.2). Genes: GPT2 (A0A6I9ZBI5), GPT (A0A6J1ZPE9)
  L-alanine + 2-oxoglutarate = pyruvate + L-glutamate [RHEA:19453]
